Phosphatidylserine biosynthesis in Apteryx owenii

Class: Phospholipid metabolism. Proteins placed by automatic annotation (unreviewed entries).

Member: L-serine-phosphatidylethanolamine phosphatidyltransferase (EC 2.7.8.29). Genes: ENSAOWG00000008754.1 (A0A8B9PMB2)
  a 1,2-diacyl-sn-glycero-3-phosphoethanolamine + L-serine = a 1,2-diacyl-sn-glycero-3-phospho-L-serine + ethanolamine [RHEA:27606]
  1-hexadecanoyl-2-(4Z,7Z,10Z,13Z,16Z,19Z-docosahexaenoyl)-sn-glycero-3-phosphoethanolamine + L-serine = 1-hexadecanoyl-2-(4Z,7Z,10Z,13Z,16Z,19Z-docosahexaenoyl)-sn-glycero-3-phosphoserine + ethanolamine [RHEA:41488]
  1-octadecanoyl-2-(4Z,7Z,10Z,13Z,16Z,19Z-docosahexaenoyl)-sn-glycero-3-phosphoethanolamine + L-serine = 1-octadecanoyl-2-(4Z,7Z,10Z,13Z,16Z,19Z-docosahexaenoyl)-sn-glycero-3-phosphoserine + ethanolamine [RHEA:41492]
  1-hexadecanoyl-2-(9Z-octadecenoyl)-sn-glycero-3-phosphoethanolamine + L-serine = 1-hexadecanoyl-2-(9Z-octadecenoyl)-sn-glycero-3-phospho-L-serine + ethanolamine [RHEA:41484]
  1-octadecanoyl-2-(9Z-octadecenoyl)-sn-glycero-3-phosphoethanolamine + L-serine = 1-octadecanoyl-2-(9Z-octadecenoyl)-sn-glycero-3-phospho-L-serine + ethanolamine [RHEA:40795]
  1-(1Z-octadecenyl)-2-(5Z,8Z,11Z,14Z- eicosatetraenoyl)-sn-glycero-3-phosphoethanolamine + L-serine = 1-(1Z-octadecenyl)-2-(5Z,8Z,11Z,14Z-eicosatetraenoyl)-sn-glycero-3-phospho-L-serine + ethanolamine [RHEA:41604]
  1-(1Z-octadecenyl)-2-(9Z-octadecenoyl)-sn-glycero-3-phosphoethanolamine + L-serine = 1-(1Z-octadecenyl)-2-(9Z-octadecenoyl)-sn-glycero-3-phospho-L-serine + ethanolamine [RHEA:41600]
  1-(1Z-octadecenyl)-2-(4Z,7Z,10Z,13Z,16Z,19Z-docosahexaenoyl)-sn-glycero-3-phosphoethanolamine + L-serine = 1-(1Z-octadecenyl)-2-(4Z,7Z,10Z,13Z,16Z,19Z-docosahexaenoyl)-sn-glycero-3-phospho-L-serine + ethanolamine [RHEA:41496]
  1-octadecanoyl-2-(5Z,8Z,11Z,14Z)-eicosatetraenoyl-sn-glycero-3-phosphoethanolamine + L-serine = 1-octadecanoyl-2-(5Z,8Z,11Z,14Z)-eicosatetraenoyl-sn-glycero-3-phosphoserine + ethanolamine [RHEA:41500]
Member: L-serine-phosphatidylethanolamine phosphatidyltransferase (EC 2.7.8.29). Genes: ENSAOWG00000008754.1 (A0A8B9PKC9)
  a 1,2-diacyl-sn-glycero-3-phosphoethanolamine + L-serine = a 1,2-diacyl-sn-glycero-3-phospho-L-serine + ethanolamine [RHEA:27606]
  1-hexadecanoyl-2-(4Z,7Z,10Z,13Z,16Z,19Z-docosahexaenoyl)-sn-glycero-3-phosphoethanolamine + L-serine = 1-hexadecanoyl-2-(4Z,7Z,10Z,13Z,16Z,19Z-docosahexaenoyl)-sn-glycero-3-phosphoserine + ethanolamine [RHEA:41488]
  1-(1Z-octadecenyl)-2-(9Z-octadecenoyl)-sn-glycero-3-phosphoethanolamine + L-serine = 1-(1Z-octadecenyl)-2-(9Z-octadecenoyl)-sn-glycero-3-phospho-L-serine + ethanolamine [RHEA:41600]
  1-(1Z-octadecenyl)-2-(4Z,7Z,10Z,13Z,16Z,19Z-docosahexaenoyl)-sn-glycero-3-phosphoethanolamine + L-serine = 1-(1Z-octadecenyl)-2-(4Z,7Z,10Z,13Z,16Z,19Z-docosahexaenoyl)-sn-glycero-3-phospho-L-serine + ethanolamine [RHEA:41496]
  1-(1Z-octadecenyl)-2-(5Z,8Z,11Z,14Z- eicosatetraenoyl)-sn-glycero-3-phosphoethanolamine + L-serine = 1-(1Z-octadecenyl)-2-(5Z,8Z,11Z,14Z-eicosatetraenoyl)-sn-glycero-3-phospho-L-serine + ethanolamine [RHEA:41604]
  1-hexadecanoyl-2-(9Z-octadecenoyl)-sn-glycero-3-phosphoethanolamine + L-serine = 1-hexadecanoyl-2-(9Z-octadecenoyl)-sn-glycero-3-phospho-L-serine + ethanolamine [RHEA:41484]
  1-octadecanoyl-2-(5Z,8Z,11Z,14Z)-eicosatetraenoyl-sn-glycero-3-phosphoethanolamine + L-serine = 1-octadecanoyl-2-(5Z,8Z,11Z,14Z)-eicosatetraenoyl-sn-glycero-3-phosphoserine + ethanolamine [RHEA:41500]
  1-octadecanoyl-2-(4Z,7Z,10Z,13Z,16Z,19Z-docosahexaenoyl)-sn-glycero-3-phosphoethanolamine + L-serine = 1-octadecanoyl-2-(4Z,7Z,10Z,13Z,16Z,19Z-docosahexaenoyl)-sn-glycero-3-phosphoserine + ethanolamine [RHEA:41492]
  1-octadecanoyl-2-(9Z-octadecenoyl)-sn-glycero-3-phosphoethanolamine + L-serine = 1-octadecanoyl-2-(9Z-octadecenoyl)-sn-glycero-3-phospho-L-serine + ethanolamine [RHEA:40795]
Member: L-serine-phosphatidylethanolamine phosphatidyltransferase (EC 2.7.8.29). Genes: ENSAOWG00000008754.1 (A0A8B9PI43)
  a 1,2-diacyl-sn-glycero-3-phosphoethanolamine + L-serine = a 1,2-diacyl-sn-glycero-3-phospho-L-serine + ethanolamine [RHEA:27606]
  1-octadecanoyl-2-(5Z,8Z,11Z,14Z)-eicosatetraenoyl-sn-glycero-3-phosphoethanolamine + L-serine = 1-octadecanoyl-2-(5Z,8Z,11Z,14Z)-eicosatetraenoyl-sn-glycero-3-phosphoserine + ethanolamine [RHEA:41500]
  1-(1Z-octadecenyl)-2-(4Z,7Z,10Z,13Z,16Z,19Z-docosahexaenoyl)-sn-glycero-3-phosphoethanolamine + L-serine = 1-(1Z-octadecenyl)-2-(4Z,7Z,10Z,13Z,16Z,19Z-docosahexaenoyl)-sn-glycero-3-phospho-L-serine + ethanolamine [RHEA:41496]
  1-octadecanoyl-2-(9Z-octadecenoyl)-sn-glycero-3-phosphoethanolamine + L-serine = 1-octadecanoyl-2-(9Z-octadecenoyl)-sn-glycero-3-phospho-L-serine + ethanolamine [RHEA:40795]
  1-(1Z-octadecenyl)-2-(9Z-octadecenoyl)-sn-glycero-3-phosphoethanolamine + L-serine = 1-(1Z-octadecenyl)-2-(9Z-octadecenoyl)-sn-glycero-3-phospho-L-serine + ethanolamine [RHEA:41600]
  1-octadecanoyl-2-(4Z,7Z,10Z,13Z,16Z,19Z-docosahexaenoyl)-sn-glycero-3-phosphoethanolamine + L-serine = 1-octadecanoyl-2-(4Z,7Z,10Z,13Z,16Z,19Z-docosahexaenoyl)-sn-glycero-3-phosphoserine + ethanolamine [RHEA:41492]
  1-hexadecanoyl-2-(9Z-octadecenoyl)-sn-glycero-3-phosphoethanolamine + L-serine = 1-hexadecanoyl-2-(9Z-octadecenoyl)-sn-glycero-3-phospho-L-serine + ethanolamine [RHEA:41484]
  1-(1Z-octadecenyl)-2-(5Z,8Z,11Z,14Z- eicosatetraenoyl)-sn-glycero-3-phosphoethanolamine + L-serine = 1-(1Z-octadecenyl)-2-(5Z,8Z,11Z,14Z-eicosatetraenoyl)-sn-glycero-3-phospho-L-serine + ethanolamine [RHEA:41604]
  1-hexadecanoyl-2-(4Z,7Z,10Z,13Z,16Z,19Z-docosahexaenoyl)-sn-glycero-3-phosphoethanolamine + L-serine = 1-hexadecanoyl-2-(4Z,7Z,10Z,13Z,16Z,19Z-docosahexaenoyl)-sn-glycero-3-phosphoserine + ethanolamine [RHEA:41488]
Member: L-serine-phosphatidylethanolamine phosphatidyltransferase (EC 2.7.8.29). Genes: ENSAOWG00000008754.1 (A0A8B9PKB8)
  a 1,2-diacyl-sn-glycero-3-phosphoethanolamine + L-serine = a 1,2-diacyl-sn-glycero-3-phospho-L-serine + ethanolamine [RHEA:27606]
  1-(1Z-octadecenyl)-2-(9Z-octadecenoyl)-sn-glycero-3-phosphoethanolamine + L-serine = 1-(1Z-octadecenyl)-2-(9Z-octadecenoyl)-sn-glycero-3-phospho-L-serine + ethanolamine [RHEA:41600]
  1-hexadecanoyl-2-(4Z,7Z,10Z,13Z,16Z,19Z-docosahexaenoyl)-sn-glycero-3-phosphoethanolamine + L-serine = 1-hexadecanoyl-2-(4Z,7Z,10Z,13Z,16Z,19Z-docosahexaenoyl)-sn-glycero-3-phosphoserine + ethanolamine [RHEA:41488]
  1-octadecanoyl-2-(9Z-octadecenoyl)-sn-glycero-3-phosphoethanolamine + L-serine = 1-octadecanoyl-2-(9Z-octadecenoyl)-sn-glycero-3-phospho-L-serine + ethanolamine [RHEA:40795]
  1-octadecanoyl-2-(5Z,8Z,11Z,14Z)-eicosatetraenoyl-sn-glycero-3-phosphoethanolamine + L-serine = 1-octadecanoyl-2-(5Z,8Z,11Z,14Z)-eicosatetraenoyl-sn-glycero-3-phosphoserine + ethanolamine [RHEA:41500]
  1-(1Z-octadecenyl)-2-(4Z,7Z,10Z,13Z,16Z,19Z-docosahexaenoyl)-sn-glycero-3-phosphoethanolamine + L-serine = 1-(1Z-octadecenyl)-2-(4Z,7Z,10Z,13Z,16Z,19Z-docosahexaenoyl)-sn-glycero-3-phospho-L-serine + ethanolamine [RHEA:41496]
  1-hexadecanoyl-2-(9Z-octadecenoyl)-sn-glycero-3-phosphoethanolamine + L-serine = 1-hexadecanoyl-2-(9Z-octadecenoyl)-sn-glycero-3-phospho-L-serine + ethanolamine [RHEA:41484]
  1-(1Z-octadecenyl)-2-(5Z,8Z,11Z,14Z- eicosatetraenoyl)-sn-glycero-3-phosphoethanolamine + L-serine = 1-(1Z-octadecenyl)-2-(5Z,8Z,11Z,14Z-eicosatetraenoyl)-sn-glycero-3-phospho-L-serine + ethanolamine [RHEA:41604]
  1-octadecanoyl-2-(4Z,7Z,10Z,13Z,16Z,19Z-docosahexaenoyl)-sn-glycero-3-phosphoethanolamine + L-serine = 1-octadecanoyl-2-(4Z,7Z,10Z,13Z,16Z,19Z-docosahexaenoyl)-sn-glycero-3-phosphoserine + ethanolamine [RHEA:41492]
Member: L-serine-phosphatidylethanolamine phosphatidyltransferase (EC 2.7.8.29). Genes: ENSAOWG00000000245.1 (A0A8B9NP28)
  a 1,2-diacyl-sn-glycero-3-phosphoethanolamine + L-serine = a 1,2-diacyl-sn-glycero-3-phospho-L-serine + ethanolamine [RHEA:27606]
  a 1,2-diacyl-sn-glycero-3-phosphocholine + L-serine = a 1,2-diacyl-sn-glycero-3-phospho-L-serine + choline [RHEA:45088]
